# Alanine, aspartate and glutamate metabolism - Chryseobacterium bernardetii
KEGG pathway cben00250
Organism: Chryseobacterium bernardetii (Prokaryotes > Bacteria > Bacteroidota > Chryseobacterium)
Derived from the reference map by orthology, which does not show that the pathway is active here.
Class: Metabolism > Amino acid metabolism

[Reactions]
* Succinate semialdehyde => Succinate. Succinate semialdehyde + NAD+ + H2O <=> Succinate + NADH + H+ (R00713, EC 1.2.1.16). Catalysed by succinate-semialdehyde dehydrogenase / glutarate-semialdehyde dehydrogenase: EG339_03030.
* Succinate semialdehyde => Succinate. Succinate semialdehyde + NADP+ + H2O <=> Succinate + NADPH + H+ (R00714, EC 1.2.1.16, 1.2.1.79). Catalysed by succinate-semialdehyde dehydrogenase / glutarate-semialdehyde dehydrogenase: EG339_03030.
* L-Glutamate <=> Ammonia + 2-Oxoglutarate. L-Glutamate + NADP+ + H2O <=> 2-Oxoglutarate + Ammonia + NADPH + H+ (R00248, EC 1.4.1.13, 1.4.1.4). Catalysed by glutamate dehydrogenase (NADP+): EG339_06200; glutamate synthase (NADPH) large chain: EG339_14215; glutamate synthase (NADPH) small chain: EG339_14220.
* L-Glutamine + 2-Oxoglutarate => L-Glutamate. 2 L-Glutamate + NADP+ <=> L-Glutamine + 2-Oxoglutarate + NADPH + H+ (R00114, EC 1.4.1.13). Catalysed by glutamate synthase (NADPH) large chain: EG339_14215; glutamate synthase (NADPH) small chain: EG339_14220.
* L-Glutamate => L-Glutamine. ATP + L-Glutamate + Ammonia <=> ADP + Orthophosphate + L-Glutamine (R00253, EC 6.3.1.2). Catalysed by glutamine synthetase: EG339_06445.
* L-Glutamine => Ammonia + L-Glutamate. L-Glutamine + H2O <=> L-Glutamate + Ammonia (R00256, EC 3.5.1.2, 6.3.5.5). Catalysed by glutaminase: glsA (EG339_22305); carbamoyl-phosphate synthase large subunit: EG339_14955; carbamoyl-phosphate synthase small subunit: EG339_14945.
* L-Glutamine => Carbamoyl phosphate. 2 ATP + L-Glutamine + HCO3- + H2O <=> 2 ADP + Orthophosphate + L-Glutamate + Carbamoyl phosphate (R00575, EC 6.3.5.5). Catalysed by carbamoyl-phosphate synthase large subunit: EG339_14955; carbamoyl-phosphate synthase small subunit: EG339_14945.
* 2-Oxoglutaramate => 2-Oxoglutarate. 2-Oxoglutaramate + H2O <=> 2-Oxoglutarate + Ammonia (R00269, EC 3.5.1.3). Catalysed by omega-amidase: EG339_04800.
* L-Glutamine => D-Glucosamine 6-phosphate. L-Glutamine + D-Fructose 6-phosphate <=> L-Glutamate + D-Glucosamine 6-phosphate (R00768, EC 2.6.1.16). Catalysed by glutamine---fructose-6-phosphate transaminase (isomerizing): glmS (EG339_10010).
* L-Glutamine => 5-Phosphoribosylamine. 5-Phosphoribosylamine + Diphosphate + L-Glutamate <=> L-Glutamine + 5-Phospho-alpha-D-ribose 1-diphosphate + H2O (R01072, EC 2.4.2.14). Catalysed by amidophosphoribosyltransferase: EG339_17860.
* (S)-1-Pyrroline-5-carboxylate <=> L-Glutamate. (S)-1-Pyrroline-5-carboxylate + NAD+ + 2 H2O <=> L-Glutamate + NADH + H+ (R00707, EC 1.2.1.88). Catalysed by 1-pyrroline-5-carboxylate dehydrogenase: pruA (EG339_22550).
* (S)-1-Pyrroline-5-carboxylate <=> L-Glutamate. (S)-1-Pyrroline-5-carboxylate + NADP+ + 2 H2O <=> L-Glutamate + NADPH + H+ (R00708, EC 1.2.1.88). Catalysed by 1-pyrroline-5-carboxylate dehydrogenase: pruA.
* Pyruvate => L-Alanine. L-Alanine + NAD+ + H2O <=> Pyruvate + Ammonia + NADH + H+ (R00396, EC 1.4.1.1). Catalysed by alanine dehydrogenase: EG339_13370.
* 2-Oxosuccinamate => Oxaloacetate. 2-Oxosuccinamate + H2O <=> Oxaloacetate + Ammonia (R00348, EC 3.5.1.3). Catalysed by omega-amidase: EG339_04800.
* L-Aspartate <=> Oxaloacetate. L-Aspartate + 2-Oxoglutarate <=> Oxaloacetate + L-Glutamate (R00355, EC 2.6.1.1). Catalysed by aspartate aminotransferase: EG339_00720, EG339_16495, EG339_18800.
* L-Aspartate => Oxaloacetate. L-Aspartate + H2O + Oxygen <=> Oxaloacetate + Ammonia + Hydrogen peroxide (R00357, EC 1.4.3.16). Catalysed by L-aspartate oxidase: nadB (EG339_07050).
* L-Asparagine => L-Aspartate. L-Asparagine + H2O <=> L-Aspartate + Ammonia (R00485, EC 3.5.1.1). Catalysed by L-asparaginase: EG339_10170; L-asparaginase / beta-aspartyl-peptidase: EG339_19335.
* L-Aspartate => Fumarate. L-Aspartate <=> Fumarate + Ammonia (R00490, EC 4.3.1.1). Catalysed by aspartate ammonia-lyase: aspA (EG339_11705).
* L-Aspartate <=> L-Asparagine. ATP + L-Aspartate + L-Glutamine + H2O <=> AMP + Diphosphate + L-Asparagine + L-Glutamate (R00578, EC 6.3.5.4). Catalysed by asparagine synthase (glutamine-hydrolysing): asnB (EG339_07245), EG339_10330.
* L-Aspartate => N6-(1,2-Dicarboxyethyl)-AMP. GTP + IMP + L-Aspartate <=> GDP + Orthophosphate + N6-(1,2-Dicarboxyethyl)-AMP (R01135, EC 6.3.4.4). Catalysed by adenylosuccinate synthase: EG339_03165, EG339_05415, EG339_11820.
* N6-(1,2-Dicarboxyethyl)-AMP => Fumarate. N6-(1,2-Dicarboxyethyl)-AMP <=> Fumarate + AMP (R01083, EC 4.3.2.2). Catalysed by adenylosuccinate lyase: EG339_20585.
* L-Aspartate => N-Carbamoyl-L-aspartate. Carbamoyl phosphate + L-Aspartate <=> Orthophosphate + N-Carbamoyl-L-aspartate (R01397, EC 2.1.3.2). Catalysed by aspartate carbamoyltransferase catalytic subunit: EG339_14940.
* L-Aspartate => N-(L-Arginino)succinate. ATP + L-Citrulline + L-Aspartate <=> AMP + Diphosphate + N-(L-Arginino)succinate (R01954, EC 6.3.4.5). Catalysed by argininosuccinate synthase: argG (EG339_14900).
* N-(L-Arginino)succinate => Fumarate. N-(L-Arginino)succinate <=> Fumarate + L-Arginine (R01086, EC 4.3.2.1). Catalysed by argininosuccinate lyase: argH (EG339_14930).
